# Chlorocyclohexane and chlorobenzene degradation - Dactylosporangium vinaceum NRRL B-16297
KEGG pathway dvc00361
Organism: Dactylosporangium vinaceum NRRL B-16297 (Prokaryotes > Bacteria > Actinomycetota > Dactylosporangium)
The steps and any description are KEGG's general ones. This genome's genes are matched to them by orthology.
Class: Metabolism > Xenobiotics biodegradation and metabolism

## Reactions
1,3,4,6-Tetrachloro-1,4-cyclohexadiene => 2,4,5-Trichloro-2,5-cyclohexadiene-1-ol. 1,3,4,6-Tetrachloro-1,4-cyclohexadiene + H2O <=> 2,4,5-Trichloro-2,5-cyclohexadiene-1-ol + Hydrochloric acid (R05369, EC 3.8.1.5). Catalysed by haloalkane dehalogenase: Dvina_39870.
2,4,5-Trichloro-2,5-cyclohexadiene-1-ol => 2,5-Dichloro-2,5-cyclohexadiene-1,4-diol. 2,4,5-Trichloro-2,5-cyclohexadiene-1-ol + H2O <=> 2,5-Dichloro-2,5-cyclohexadiene-1,4-diol + Hydrochloric acid (R05370, EC 3.8.1.5). Catalysed by haloalkane dehalogenase: Dvina_39870.
2,5-Dichloro-carboxymethylenebut-2-en-4-olide => 2,5-Dichloro-4-oxohex-2-enedioate. 2,5-Dichloro-carboxymethylenebut-2-en-4-olide + H2O <=> 2,5-Dichloro-4-oxohex-2-enedioate (R06835, EC 3.1.1.45). Catalysed by carboxymethylenebutenolidase: Dvina_15350, Dvina_20625, Dvina_35110, Dvina_43130.
Chloroacetic acid => Glycolate. Chloroacetic acid + H2O <=> Glycolate + Hydrochloric acid (R05287, EC 3.8.1.3). Catalysed by haloacetate dehalogenase: Dvina_30365, Dvina_31595, Dvina_45385.
cis-2-Chloro-4-carboxymethylenebut-2-en-1,4-olide => 2-Chloromaleylacetate. cis-2-Chloro-4-carboxymethylenebut-2-en-1,4-olide + H2O <=> 2-Chloromaleylacetate (R05511, EC 3.1.1.45). Catalysed by carboxymethylenebutenolidase: Dvina_15350, Dvina_20625, Dvina_35110, Dvina_43130.
trans-4-Carboxymethylenebut-2-en-4-olide => 2-Maleylacetate. trans-4-Carboxymethylenebut-2-en-4-olide + H2O <=> 2-Maleylacetate (R06838, EC 3.1.1.45). Catalysed by carboxymethylenebutenolidase: Dvina_15350, Dvina_20625, Dvina_35110, Dvina_43130.
2,4-Dichlorophenol => 3,5-Dichlorocatechol. 2,4-Dichlorophenol + Oxygen + NADPH + H+ <=> 3,5-Dichlorocatechol + NADP+ + H2O (R03997, EC 1.14.13.20). Catalysed by 2,4-dichlorophenol 6-monooxygenase: Dvina_24335, Dvina_29130.
4-Chlorophenol => 4-Chlorocatechol. 4-Chlorophenol + Oxygen + NADPH + H+ <=> 4-Chlorocatechol + NADP+ + H2O (R05441, EC 1.14.13.20). Catalysed by 2,4-dichlorophenol 6-monooxygenase: Dvina_24335, Dvina_29130.
cis-4-Carboxymethylenebut-2-en-4-olide => 2-Maleylacetate. cis-4-Carboxymethylenebut-2-en-4-olide + H2O <=> 2-Maleylacetate (R03893, EC 3.1.1.45). Catalysed by carboxymethylenebutenolidase: Dvina_15350, Dvina_20625, Dvina_35110, Dvina_43130.
Protoanemonin => cis-Acetylacrylate. Protoanemonin + H2O <=> cis-Acetylacrylate (R05510, EC 3.1.1.45). Catalysed by carboxymethylenebutenolidase: Dvina_15350, Dvina_20625, Dvina_35110, Dvina_43130.
beta-1,2,3,4,5,6-Hexachlorocyclohexane => beta-2,3,4,5,6-Pentachlorocyclohexanol. beta-1,2,3,4,5,6-Hexachlorocyclohexane + H2O <=> beta-2,3,4,5,6-Pentachlorocyclohexanol + Hydrochloric acid (R07669, EC 3.8.1.5). Catalysed by haloalkane dehalogenase: Dvina_39870.
beta-2,3,4,5,6-Pentachlorocyclohexanol => beta-2,3,5,6-Tetrachloro-1,4-cyclohexanediol. beta-2,3,4,5,6-Pentachlorocyclohexanol + H2O <=> beta-2,3,5,6-Tetrachloro-1,4-cyclohexanediol + Hydrochloric acid (R07670, EC 3.8.1.5). Catalysed by haloalkane dehalogenase: Dvina_39870.
2,3,5-Trichlorodienelactone => 2,3,5-Trichloromaleylacetate. 2,3,5-Trichlorodienelactone + H2O <=> 2,3,5-Trichloromaleylacetate (R09136, EC 3.1.1.45). Catalysed by carboxymethylenebutenolidase: Dvina_15350, Dvina_20625, Dvina_35110, Dvina_43130.
